Sphingolipid metabolism in unclassified Lachnospiraceae (metagenomic species pangenome msp_0688)
Subsystem of Gut microbiome atlas model msp_0688, a genome-scale metabolic model of unclassified Lachnospiraceae (metagenomic species pangenome msp_0688). It holds 7 reactions.
The model file names no subsystems; reactions are grouped by the subsystem or pathway that their identifiers have in BiGG, VMH, KEGG or MetaCyc, so a group may be only a fragment of its pathway.

1. beta-D-Galactosyl-1,4-beta-D-glucosylceramide galactohydrolase, EC 3.2.1.23
   H2O + LacCer -> beta D-Galactose + Glucocerebroside  (cytosol)

2. D-Glucosyl-N-acylsphingosine glucohydrolase, EC 3.2.1.45
   H2O + Glucocerebroside -> D-Glucose + Ceramide  (cytosol)

3. Acylneuraminyl hydrolase, EC 3.2.1.18
   H2O + GM4 -> Neu5Ac + Cerebroside  (cytosol)

4. D-Galactosyl-N-acylsphingosine galactohydrolase, EC 3.2.1.46
   H2O + Cerebroside -> Galactose + Ceramide  (cytosol)

5. D-galactosyl-N-acylsphingosine galactohydrolase, EC 3.2.1.46
   H2O + Cerebroside -> Ceramide + beta D-Galactose  (cytosol)

6. beta-D-Galactosyl-1,4-beta-D-glucosylceramide galactohydrolase, EC 3.2.1.23
   H2O + LacCer -> Galactose + Glucocerebroside  (cytosol)

7. Digalactosylceramide galactohydrolase, EC 3.2.1.22
   H2O + Digalactosylceramide -> Galactose + Cerebroside  (cytosol)